L-arginine biosynthesis in Blumeria hordei DH14

Class: Amino-acid biosynthesis. Proteins placed by automatic annotation (unreviewed entries).

Sub-pathway: L-arginine from L-ornithine and carbamoyl phosphate
Step 3 of 3: argininosuccinate lyase (EC 4.3.2.1). Genes: BGHDH14_bgh02085 (N1JNG7)
  2-(N(omega)-L-arginino)succinate = fumarate + L-arginine [RHEA:24020]

Sub-pathway: N(2)-acetyl-L-ornithine from L-glutamate
Step 1 of 4: amino-acid N-acetyltransferase (EC 2.3.1.1). Genes: BGHDH14_bgh00388 (N1JA11)
  L-glutamate + acetyl-CoA = N-acetyl-L-glutamate + CoA + H(+) [RHEA:24292]
Step 1 of 4: amino-acid N-acetyltransferase (EC 2.3.1.1); glutamate N-acetyltransferase (EC 2.3.1.35). Genes: BGHDH14_bgh05851 (N1JA16)
  L-glutamate + acetyl-CoA = N-acetyl-L-glutamate + CoA + H(+) [RHEA:24292]
  N(2)-acetyl-L-ornithine + L-glutamate = N-acetyl-L-glutamate + L-ornithine [RHEA:15349]

Not placed at a step:
Other members. Genes: BGHDH14_bgh00159 (N1J5U2), BGHDH14_bgh00903 (N1JHI6), BGHDH14_bgh00906 (N1JMS6)
